# AC198403.3_FG001 targets (part 3 of 3)

Organism: Zea mays
Source: PlantRegMap
Method: promoter scan with the factor's binding motif, no further support

Genes with the motif in their promoter, continued:
GRMZM5G880268, GRMZM2G159029, GRMZM2G176230, GRMZM2G396246, GRMZM2G181219, AC225354.2_FG004, AC210013.4_FG018, GRMZM2G305124, GRMZM2G330049, GRMZM2G354093, GRMZM2G066142, GRMZM2G450960, GRMZM2G068336, GRMZM2G160430, GRMZM2G081949, GRMZM2G378217, GRMZM2G091201, GRMZM2G144898, GRMZM2G126010, GRMZM2G439339, GRMZM2G128399, GRMZM5G880993, GRMZM2G103617, GRMZM2G441722, GRMZM2G121820,
GRMZM2G160683, GRMZM5G836990, GRMZM2G475702, GRMZM2G076972, GRMZM2G118074, GRMZM2G137083, GRMZM2G006121, AC220970.4_FG002, AC215260.3_FG001, GRMZM2G154290, GRMZM2G113244, GRMZM2G002523, GRMZM2G049159, AC199517.4_FG001, GRMZM5G860078, GRMZM5G885029, GRMZM2G088727, AC198871.3_FG002, GRMZM5G845080, GRMZM2G058531, GRMZM2G078612, GRMZM2G363253, GRMZM2G386273, GRMZM2G142898, GRMZM2G092483,
GRMZM2G083497, GRMZM2G140443, GRMZM2G147503, GRMZM2G118312, GRMZM2G004592, GRMZM2G702699, GRMZM5G819212, GRMZM2G156127, GRMZM2G125494, GRMZM2G134539, AC212023.4_FG004, GRMZM2G701206, GRMZM2G343636, AC226606.2_FG006, GRMZM2G081406, GRMZM2G068259, GRMZM5G812926, GRMZM2G471600, GRMZM2G072488, GRMZM2G345619, AC214139.3_FG008, GRMZM2G046392, GRMZM2G090086, GRMZM2G159221, GRMZM2G112015,
GRMZM2G058450, GRMZM2G313253, GRMZM2G043141, GRMZM2G157034, GRMZM2G085908, GRMZM2G142721, GRMZM5G872392, GRMZM2G104673, GRMZM2G398533, GRMZM2G060106, GRMZM2G063897, GRMZM2G407623, GRMZM2G020096, GRMZM2G023220, GRMZM2G121143, GRMZM2G422948, GRMZM2G085303, GRMZM2G314133, GRMZM2G102829, AC214145.2_FG002, GRMZM2G111780, GRMZM2G127015, GRMZM2G438673, GRMZM2G178663, GRMZM2G101754,
GRMZM2G001221, GRMZM2G373341, GRMZM2G066932, GRMZM2G703231, AC185415.3_FG005, GRMZM2G167463, GRMZM2G010505, GRMZM2G700899, GRMZM2G057416, GRMZM2G155043, GRMZM2G004534, GRMZM2G503308, GRMZM2G174160, GRMZM2G409224, GRMZM2G369371, GRMZM2G429113, GRMZM2G471253, AC183950.2_FG004, GRMZM2G337532, GRMZM2G092592, GRMZM2G382427, GRMZM2G437509, GRMZM2G133097, GRMZM5G861756, GRMZM2G414913,
GRMZM2G177575, AC220972.3_FG001, AC234165.1_FG002, GRMZM2G146422, GRMZM2G021401, GRMZM2G351382, GRMZM2G043150, GRMZM2G046590, GRMZM2G430729, GRMZM2G117677, GRMZM2G076398, GRMZM2G141607, GRMZM2G396076, GRMZM2G079440, GRMZM2G056773, GRMZM2G046058, GRMZM2G157018, GRMZM2G042477, GRMZM2G104710, GRMZM2G067921, GRMZM2G415022, GRMZM5G836827, GRMZM2G447691, AC194031.3_FG002, GRMZM5G880069,
GRMZM2G111975, AC219020.4_FG001, AC191064.3_FG007, AC206266.3_FG001, GRMZM2G138454, AC233851.1_FG017, GRMZM2G110997, GRMZM2G317098, GRMZM2G120575, GRMZM2G157102, GRMZM2G061287, GRMZM2G479373, GRMZM2G159149, GRMZM2G153745, GRMZM2G162800, AC209780.2_FG003, GRMZM2G047637, GRMZM2G340447, GRMZM5G864059, GRMZM2G130379, AC196025.3_FG013, GRMZM2G458200, GRMZM2G073380, GRMZM2G173734, GRMZM2G321041,
GRMZM2G339523, GRMZM2G394403, GRMZM2G540732, GRMZM2G440208, GRMZM2G162082, GRMZM2G424908, AC209257.4_FG003, GRMZM5G869501, AC196025.3_FG010, GRMZM2G301932, GRMZM2G381739, GRMZM2G414304, AC203090.3_FG005, GRMZM5G813606, GRMZM2G375085, GRMZM2G102088, GRMZM5G857379, GRMZM2G310674, GRMZM2G155417, GRMZM2G100754, GRMZM2G132663, GRMZM2G461447, GRMZM2G138125, GRMZM2G386584, GRMZM2G300589,
GRMZM2G354867, GRMZM2G701112, GRMZM2G052855, GRMZM2G329459, GRMZM2G305093, GRMZM2G159049, GRMZM2G435438, GRMZM2G113137, GRMZM2G300944, GRMZM2G001668, GRMZM2G166999, AC214119.3_FG009, GRMZM2G134067, GRMZM2G112039, GRMZM2G023328, GRMZM2G161668, GRMZM2G149847, GRMZM2G130314, GRMZM2G118109, GRMZM2G351895, GRMZM2G172376, GRMZM2G315931, GRMZM2G101393, GRMZM2G168335, GRMZM2G090693,
GRMZM2G409358, GRMZM2G080917, GRMZM2G052621, GRMZM2G054689, GRMZM5G887054, GRMZM2G029798, AC214641.2_FG002, GRMZM2G087575, GRMZM2G359230, GRMZM2G179308, GRMZM2G005207, GRMZM2G037505, GRMZM2G175955, AC212112.4_FG002, AC206503.3_FG001, GRMZM5G842410, GRMZM2G318780, GRMZM2G061439, GRMZM2G408989, GRMZM5G816891, GRMZM2G051677, AC213668.4_FG008, GRMZM2G348664, GRMZM5G834596, GRMZM2G010731,
AC183950.2_FG005, GRMZM2G323475, GRMZM2G013236, GRMZM2G099691, GRMZM2G701269, GRMZM2G351454, GRMZM2G096831, GRMZM2G181277, GRMZM2G011862, GRMZM2G128724, GRMZM2G437270, AC214267.3_FG004, GRMZM2G416913, GRMZM2G065194, GRMZM5G841309, AC196025.3_FG009, AC198773.3_FG003, AC217121.3_FG007, GRMZM2G308956, GRMZM2G417843, GRMZM2G397927, GRMZM2G135175, GRMZM2G078804, GRMZM2G074899, GRMZM2G174558,
GRMZM2G132671, AC205888.4_FG004, GRMZM2G440330, GRMZM2G158288, GRMZM5G838812, GRMZM2G138494, GRMZM2G018885, GRMZM2G147268, GRMZM2G083642, GRMZM2G023983, GRMZM2G092442, GRMZM2G366520, GRMZM5G842502, GRMZM2G119703, GRMZM2G096480, GRMZM2G154574, GRMZM2G380469, GRMZM2G166566, GRMZM2G028910, GRMZM2G534288, GRMZM2G159811, GRMZM2G469313, GRMZM2G172032, AC212186.3_FG011, GRMZM2G040828,
GRMZM2G475678, AC188722.3_FG002, GRMZM5G848876, AC203761.3_FG002, GRMZM2G049675, AC214635.3_FG005, GRMZM2G176403, GRMZM2G013016, GRMZM5G829337, GRMZM2G048791, GRMZM2G082118, GRMZM2G097032, GRMZM2G155177, AC231604.1_FG001, GRMZM2G087040, GRMZM2G400570, GRMZM2G164265, GRMZM2G427713, GRMZM2G398364, GRMZM2G014043, GRMZM2G165619, GRMZM2G326111, GRMZM2G149330, aoc1, GRMZM2G025429,
GRMZM2G039746, GRMZM2G115730, GRMZM2G095562, GRMZM2G443345, GRMZM2G334628, GRMZM2G071330, GRMZM2G371345, GRMZM2G702512, GRMZM2G026558, GRMZM2G149739, GRMZM2G475521, AC214744.3_FG004, AC195954.3_FG001, GRMZM5G854625, GRMZM2G390400, GRMZM5G806784, GRMZM2G172086, AC187142.3_FG007, GRMZM2G338158, GRMZM2G092899, GRMZM2G308034, GRMZM2G008578, GRMZM2G034684, GRMZM2G089873, AC234524.1_FG005,
GRMZM2G045102, GRMZM2G144109, GRMZM2G425136, GRMZM2G007736, GRMZM2G043127, GRMZM2G368765, AC183928.4_FG001, GRMZM2G701895, GRMZM2G022229, GRMZM2G060896, GRMZM2G133958, GRMZM2G020201, DAO, GRMZM2G079965, GRMZM2G072894, GRMZM2G010044, AC195348.3_FG004, GRMZM2G128995, AC231180.2_FG006, GRMZM2G376959, GRMZM2G104310, GRMZM2G403493, AC186408.5_FG005, GRMZM2G106376, GRMZM2G141205,
GRMZM2G073356, GRMZM2G007060, GRMZM2G304144, GRMZM2G159397, GRMZM2G316679, GRMZM2G093157, GRMZM2G089952, GRMZM2G353209, GRMZM2G142779, GRMZM2G138844, GRMZM2G404011, GRMZM2G429899, GRMZM2G131969, GRMZM2G317382, GRMZM2G108737, GRMZM2G088208, AC230020.1_FG002, GRMZM2G306566, GRMZM2G479746, GRMZM2G002978, GRMZM2G131998, GRMZM2G079257, GRMZM2G014458, GRMZM2G125527, GRMZM2G137395,
GRMZM2G111015, AC215678.3_FG008, GRMZM5G826174, AC233864.1_FG009, AC208337.2_FG003, GRMZM2G326223, GRMZM2G073693, GRMZM2G454124, GRMZM2G370193, GRMZM2G143010, GRMZM2G160560, AC190491.1_FG002, GRMZM2G040389, GRMZM2G114850, GRMZM2G047457, GRMZM2G007236, MIR171f, GRMZM2G094050, AC208358.3_FG005, GRMZM2G398527, GRMZM2G114992, GRMZM2G506062, GRMZM2G118437, GRMZM5G877590, GRMZM2G426156,
GRMZM2G361391, GRMZM2G125668, GRMZM2G457357, AC209973.3_FG001, GRMZM2G158141, GRMZM2G040613, GRMZM2G447176, GRMZM2G175082, GRMZM2G002851, GRMZM2G104397, GRMZM2G120784, GRMZM5G860824, AC234154.1_FG008, UGT708A6, AC230013.2_FG007, GRMZM2G523371, GRMZM2G129006, GRMZM2G430526, GRMZM2G329655, GRMZM2G435661, AC211253.3_FG002, GRMZM2G009794, GRMZM2G351502, GRMZM2G120717, GRMZM2G539418,
GRMZM5G873359, GRMZM2G015967, GRMZM2G019673, GRMZM2G108694, GRMZM2G165828, GRMZM2G131324, GRMZM2G062953, GRMZM2G343426, GRMZM2G562000, GRMZM2G452189, GRMZM2G059877, GRMZM2G311378, GRMZM2G040743, GRMZM2G174766, GRMZM2G164665, GRMZM2G079471, GRMZM2G481027, GRMZM2G388911, GRMZM2G316635, GRMZM2G381473, GRMZM2G464152, GRMZM2G013814, GRMZM2G066735, GRMZM2G346513, AC199067.2_FG004,
GRMZM2G404530, GRMZM2G124313, GRMZM2G032742, GRMZM2G005444, GRMZM2G365957, GRMZM2G075140, GRMZM2G113532, GRMZM2G068789, GRMZM2G165914, GRMZM5G840019, GRMZM2G347339, GRMZM2G173309, AC214451.3_FG005, GRMZM2G094589, GRMZM5G897364, AC208641.3_FG009, GRMZM2G111191, GRMZM2G052255, GRMZM2G130333, GRMZM2G107560, GRMZM2G122762, GRMZM2G096806, GRMZM2G459142, GRMZM2G406830, AC233881.1_FG006,
GRMZM2G161175, GRMZM2G099630, GRMZM2G108474, GRMZM2G159996, GRMZM2G305148, GRMZM2G056569, GRMZM2G016084, GRMZM2G153597, AC217295.3_FG005, GRMZM2G347488, GRMZM2G478568, GRMZM2G118586, GRMZM2G369284, AC203159.3_FG009, GRMZM2G457415, GRMZM2G422836, GRMZM2G377686, GRMZM5G842865, GRMZM2G181491, GRMZM2G018775, GRMZM2G144662, GRMZM2G117858, AC203925.3_FG002, GRMZM2G332423, GRMZM2G072589,
GRMZM2G139855, GRMZM2G319947, GRMZM2G118098, GRMZM2G095968, GRMZM2G413835, GRMZM5G827174, MIR2275c, AC204763.2_FG001, GRMZM2G028366, AC208436.3_FG007, GRMZM2G173429, GRMZM2G459854, GRMZM2G165622, GRMZM2G156848, GRMZM2G143499, GRMZM2G156578, GRMZM2G126481, GRMZM2G435248, GRMZM2G066950, GRMZM2G306945, GRMZM2G044372, GRMZM2G144398, GRMZM2G094269, GRMZM2G138870, GRMZM2G111906,
GRMZM2G080048, GRMZM2G016707, AC230013.2_FG002, AC199961.4_FG004, MIR166d, AC202439.3_FG006, GRMZM2G371271, GRMZM2G069454, GRMZM2G059365, GRMZM2G022181, GRMZM5G889776, GRMZM2G318299, GRMZM2G409067, GRMZM2G077208, GRMZM2G172001, GRMZM2G415251, GRMZM2G090542, GRMZM2G048010, GRMZM5G822888, GRMZM2G309512, GRMZM2G174790, GRMZM2G139700, AC210199.4_FG003, GRMZM2G092718, GRMZM2G084248,
GRMZM5G872147, GRMZM2G038309, GRMZM2G339344, GRMZM2G415025, GRMZM2G459370, GRMZM2G418749, GRMZM2G064767, GRMZM2G701969, GRMZM2G066163, GRMZM5G805732, GRMZM2G114707, GRMZM2G000039, GRMZM2G001160, GRMZM2G108258, GRMZM2G173085, GRMZM2G161641, GRMZM2G336326, GRMZM5G832672, GRMZM2G042602, GRMZM2G371316, GRMZM2G142266, GRMZM2G322723, GRMZM2G124805, GRMZM2G700988, GRMZM2G066120,
GRMZM2G162968, GRMZM2G002630, GRMZM2G419826, AC207546.3_FG004, AC226227.2_FG004, GRMZM6G829919, GRMZM2G176282, GRMZM2G018105, GRMZM2G329177, GRMZM2G381378, GRMZM2G345776, GRMZM2G379428, GRMZM2G097258, GRMZM2G022828, GRMZM2G140739, GRMZM2G034848, GRMZM2G085970, GRMZM5G815369, GRMZM2G004582, GRMZM2G137802, GRMZM2G323971, GRMZM5G836588, GRMZM2G178852, GRMZM2G011404, GRMZM2G002149,
GRMZM2G336858, GRMZM2G068862, GRMZM2G311342, GRMZM2G004090, GRMZM2G024647, GRMZM2G164482, AC233871.1_FG003, AC204711.3_FG002, GRMZM2G060517, GRMZM2G141202, AC211152.4_FG007, GRMZM2G398755, GRMZM2G006981, GRMZM2G361917, GRMZM2G011951, GRMZM2G476973, GRMZM2G179685, GRMZM5G837364, GRMZM2G320708, GRMZM5G860120, GRMZM2G700218, GRMZM2G008642, AC210013.4_FG005, GRMZM2G105185, AC212457.3_FG001,
GRMZM2G107196, GRMZM5G821791, GRMZM2G429378, GRMZM2G172368, GRMZM2G034840, GRMZM2G007381, GRMZM2G703169, GRMZM2G070468, GRMZM2G104920, GRMZM2G104730, GRMZM2G347635, GRMZM2G416388, AC205269.3_FG003, GRMZM2G518751, GRMZM2G059083, GRMZM2G037627, GRMZM2G130398, GRMZM2G134073, GRMZM2G346466, GRMZM2G159218, GRMZM2G115162, GRMZM2G145063, GRMZM2G353483, GRMZM2G016936, GRMZM2G073888,
AC202435.3_FG001, AC187870.3_FG002, GRMZM2G317900, GRMZM2G404973, AC206194.3_FG003, GRMZM2G023049, AC187899.3_FG002, GRMZM2G033027, GRMZM2G324162, GRMZM2G028821, GRMZM2G378653, AC190544.2_FG004, GRMZM2G478965, GRMZM2G028266, AC200065.5_FG009, GRMZM2G130064, GRMZM2G181390, GRMZM2G092024, GRMZM2G118072, GRMZM2G360794, GRMZM2G375504, AC202069.3_FG002, GRMZM2G058081, GRMZM2G028700, GRMZM5G854185,
GRMZM2G104347, GRMZM2G062552, GRMZM2G438031, GRMZM2G086003, GRMZM2G021299, GRMZM2G098606, GRMZM5G865036, GRMZM2G096458, GRMZM2G069174, GRMZM2G145799, GRMZM2G017536, GRMZM2G018447, GRMZM2G368350, AC212835.3_FG010, GRMZM2G054162, GRMZM2G427090, GRMZM2G138600, GRMZM2G377168, GRMZM2G425148, GRMZM2G035741, GRMZM2G150710, AC212835.3_FG001, GRMZM2G146041, AC190885.4_FG006, GRMZM2G131650,
GRMZM2G163713, GRMZM2G544469, AC199379.4_FG008, GRMZM2G587543, GRMZM2G070639, GRMZM5G852801, GRMZM2G074122, GRMZM2G326129, GRMZM2G135849, GRMZM2G361842, AC206273.3_FG004, GRMZM2G432266, GRMZM2G381649, GRMZM2G019404, GRMZM2G014618, GRMZM2G070172, GRMZM2G002361, GRMZM5G812425, GRMZM2G443308, GRMZM2G394747, AC233955.1_FG008, GRMZM2G375487, GRMZM5G804579, GRMZM2G349895, GRMZM2G095724,
GRMZM5G845755, AC190498.1_FG007, GRMZM2G149265, GRMZM2G423972, GRMZM2G064814, GRMZM2G173377, AC211652.4_FG001, GRMZM2G446921, GRMZM5G827205, GRMZM2G081173, GRMZM2G037655, AC209784.3_FG011, GRMZM2G177298, AC150739.3_FG001, GRMZM2G033236, GRMZM5G810350, GRMZM2G427014, GRMZM2G087196, GRMZM2G142816, GRMZM2G083176, GRMZM2G131618, GRMZM2G107562, GRMZM5G881029, GRMZM2G123922, GRMZM2G363540,
GRMZM2G139198, GRMZM2G455422, GRMZM2G358956, GRMZM2G702934, AC196779.3_FG003, GRMZM2G449779, GRMZM2G025924, GRMZM2G162426, GRMZM2G305671, GRMZM2G391000, GRMZM2G044273, GRMZM5G827485, AC202073.4_FG001, GRMZM2G325580, GRMZM2G061084, GRMZM2G701867, AC230011.2_FG001, AC190587.3_FG005, GRMZM2G181081, GRMZM2G131087, GRMZM2G313104, GRMZM2G062424, GRMZM2G481904, GRMZM5G885779, GRMZM2G091632,
GRMZM2G049068, GRMZM5G803949, GRMZM2G157016, GRMZM2G119998, AC196170.2_FG003, GRMZM5G869469, GRMZM5G888945, AC203972.3_FG003, GRMZM2G045808, GRMZM2G101664, GRMZM5G870753, GRMZM2G101646, GRMZM2G063883, GRMZM2G057258, GRMZM2G055566, GRMZM2G107473, GRMZM2G124802, GRMZM2G088778, GRMZM2G072669, GRMZM2G408462, GRMZM2G479717, GRMZM2G091578, GRMZM2G381169, GRMZM2G353024, GRMZM2G157621,
GRMZM2G174221, GRMZM2G150912, AC211891.4_FG001, GRMZM2G010384, GRMZM2G129386, GRMZM2G172664, GRMZM2G010362, GRMZM2G072939, GRMZM2G488101, GRMZM2G006216, GRMZM5G873635, GRMZM2G102822, GRMZM2G035928, AC190913.3_FG002, GRMZM2G580894, GRMZM2G014560, GRMZM2G099082, AC184771.4_FG003, GRMZM2G174565, GRMZM2G463359, GRMZM2G162461, AC211996.4_FG002, AC205471.4_FG007, GRMZM2G701459, GRMZM2G154626,
GRMZM2G510303, GRMZM2G056256, GRMZM2G121747, GRMZM2G003648, GRMZM2G145752, GRMZM2G046498, AC187843.3_FG006, GRMZM2G429128, GRMZM2G136884, GRMZM2G086573, GRMZM2G120964, GRMZM2G037043, GRMZM2G122537, GRMZM2G143330, GRMZM5G865967, GRMZM2G142757, GRMZM2G118579, GRMZM2G158194, GRMZM2G126646, GRMZM2G159210, GRMZM2G432722, GRMZM2G333678, GRMZM5G812253, GRMZM2G444100, GRMZM2G379913,
GRMZM2G328438, GRMZM2G145690, GRMZM2G164912, GRMZM2G119116, GRMZM2G353659, GRMZM2G024395, GRMZM2G044493, GRMZM2G460814, GRMZM2G037314, GRMZM2G378580, AC187209.5_FG003, GRMZM2G020814, GRMZM2G444748, GRMZM2G049660, GRMZM2G061527, GRMZM2G159228, GRMZM2G171387, GRMZM2G089619, MIR156d, GRMZM2G127143, AC197021.3_FG004, GRMZM2G470302, GRMZM2G415901, GRMZM2G043737, GRMZM6G654251,
GRMZM2G324423, GRMZM2G009715, GRMZM2G359956, GRMZM2G156283, GRMZM2G163409, GRMZM2G704320, AC212835.3_FG002, GRMZM2G119081, GRMZM2G172210, GRMZM2G424595, GRMZM2G171501, GRMZM2G078468, GRMZM2G052233, GRMZM2G036288, GRMZM2G021044, AC196025.3_FG002, GRMZM2G030099, AC195260.2_FG007, GRMZM6G274034, GRMZM2G068239, GRMZM2G043250, GRMZM2G001777, GRMZM2G151674, GRMZM2G099367, GRMZM2G056014,
GRMZM2G374475, GRMZM2G038931, GRMZM2G433598, GRMZM2G073959, GRMZM2G470984, AC233785.2_FG005, GRMZM2G326263, GRMZM2G172386, GRMZM2G034943, GRMZM2G458082, GRMZM2G321747, AC193499.3_FG007, GRMZM2G076544, GRMZM2G004382, GRMZM2G106143, GRMZM2G123234, GRMZM2G010363, GRMZM2G049921, GRMZM2G098784, GRMZM2G067370, GRMZM2G312198, GRMZM2G119864, GRMZM2G018336, GRMZM2G303465, GRMZM2G052067,
GRMZM2G702081, GRMZM2G179941, GRMZM2G174343, GRMZM2G358899, GRMZM2G373717, GRMZM2G448054, GRMZM2G114234, GRMZM2G124396, GRMZM2G359116, AC233966.1_FG003, GRMZM2G414866, GRMZM2G003916, GRMZM2G428096, GRMZM2G464515, GRMZM2G050118, GRMZM2G166355, AC197783.3_FG005, GRMZM2G459099, GRMZM2G004752, GRMZM2G476000, GRMZM2G069215, AC186412.4_FG011, GRMZM2G570791, GRMZM2G402779, GRMZM2G020409,
GRMZM2G015804, GRMZM2G140867, GRMZM2G436533, GRMZM2G116902, GRMZM2G019901, GRMZM2G407393, GRMZM2G413162, GRMZM2G174917, GRMZM2G478929, GRMZM2G180971, GRMZM2G387760, GRMZM2G367267, GRMZM2G383088, GRMZM2G109805, GRMZM2G454822, GRMZM5G837872, GRMZM2G011101, GRMZM2G430266, AC206165.3_FG009, GRMZM2G085255, GRMZM2G343139, GRMZM2G069146, GRMZM2G361376, AC188612.3_FG009, GRMZM2G701429,
GRMZM2G035189, GRMZM5G882446, GRMZM2G117870, GRMZM2G466947, GRMZM2G334658, GRMZM2G327655, GRMZM2G328473, GRMZM2G051785, GRMZM2G394300, GRMZM2G336448, GRMZM2G004320, GRMZM2G425005, GRMZM2G401769, GRMZM2G108741, GRMZM2G011651, GRMZM2G312419, GRMZM2G386229, met5, GRMZM2G087323, GRMZM2G012546, GRMZM2G082205, GRMZM2G059851, GRMZM2G419473, GRMZM2G475289, GRMZM2G385851,
GRMZM2G158232, GRMZM2G024733, GRMZM2G058930, GRMZM5G884972, GRMZM2G050952, GRMZM2G099909, GRMZM2G064311, GRMZM5G884914, GRMZM5G806975, GRMZM2G703622, GRMZM2G094831, GRMZM2G010539, GRMZM2G168679, GRMZM2G140600, AC204060.3_FG010, GRMZM2G159237, GRMZM2G148940, GRMZM2G012242, GRMZM2G130224, GRMZM2G157247, GRMZM5G842236, GRMZM2G058276, GRMZM2G355021, GRMZM2G049906, GRMZM2G036720,
GRMZM2G157313, GRMZM2G457621, GRMZM2G062641, GRMZM2G049608, GRMZM2G369445, GRMZM2G392932, GRMZM5G884889, GRMZM5G830839, GRMZM2G008252, GRMZM2G148998, GRMZM2G700905, GRMZM2G058632, GRMZM2G702755, GRMZM2G328309, GRMZM2G152891, GRMZM2G044773, GRMZM2G088305, GRMZM2G438704, GRMZM2G324903, GRMZM2G312061, GRMZM2G008665, GRMZM5G882300, GRMZM2G153232, GRMZM2G007053, GRMZM2G540568,
GRMZM2G049351, GRMZM2G700132, GRMZM6G761998, GRMZM2G142179, GRMZM5G899865, GRMZM2G074818, GRMZM2G015861, GRMZM2G015578, AC202911.3_FG002, GRMZM2G011662, GRMZM5G824600, GRMZM2G480380, GRMZM2G452960, AC185487.4_FG001, GRMZM2G361621, GRMZM2G469955, GRMZM2G344279, GRMZM2G082112, GRMZM2G454514, GRMZM2G009320, GRMZM2G424090, GRMZM2G546369, GRMZM2G414813, GRMZM5G806779, GRMZM5G868168,
GRMZM2G167031, GRMZM2G125083, GRMZM2G122340, AC198725.4_FG004, GRMZM2G362764, GRMZM2G102583, GRMZM2G075019, GRMZM2G000520, GRMZM2G068989, GRMZM2G346639, GRMZM2G074306, GRMZM2G464887, GRMZM2G025215, AC191098.3_FG002, GRMZM2G446648, GRMZM2G153383, GRMZM2G494600, GRMZM2G094390, GRMZM2G028733, GRMZM2G101268, MIR171e, GRMZM2G319104, GRMZM2G454594, GRMZM2G116675, GRMZM2G008507,
GRMZM2G098174, GRMZM2G124371, GRMZM2G034807, GRMZM2G521844, GRMZM2G176396, GRMZM2G020196, GRMZM2G397684, GRMZM2G018523, GRMZM5G857210, GRMZM2G464363, GRMZM5G870067, GRMZM2G419852, GRMZM2G014839, GRMZM2G003679, GRMZM2G063276, GRMZM2G152969, GRMZM2G480809, AC199771.4_FG001, GRMZM2G474651, GRMZM2G348539, GRMZM6G865522, GRMZM6G059647, GRMZM2G335948, GRMZM2G007021, AC216730.2_FG005,
AC193591.3_FG001, GRMZM2G413647, GRMZM2G101741, GRMZM2G426004, AC198699.3_FG004, GRMZM5G889372, GRMZM2G361423, GRMZM2G061890, AC217376.3_FG001, AC208338.3_FG010, GRMZM2G034326, AC212286.3_FG007, GRMZM2G101116, GRMZM2G077428, GRMZM2G119890, GRMZM2G073495, AC177850.2_FG005, GRMZM2G072448, GRMZM5G899789, GRMZM2G365160, GRMZM2G378547, GRMZM2G028007, GRMZM5G829476, GRMZM2G440688, GRMZM2G360455,
GRMZM2G087312, GRMZM2G111462, GRMZM2G016079, GRMZM2G415891, GRMZM2G114192, GRMZM2G167812, AC190832.2_FG003, AC233864.1_FG002, GRMZM2G111113, AC208346.3_FG004, GRMZM2G058970, GRMZM2G033931, GRMZM2G440125, GRMZM2G105723, GRMZM2G075386, AC199054.3_FG007, GRMZM2G018030, GRMZM2G031496, GRMZM2G108996, GRMZM2G156472, GRMZM2G092018, GRMZM2G018926, GRMZM2G391164, GRMZM2G128179, GRMZM2G302563,
GRMZM5G843192, GRMZM2G466563, GRMZM2G108090, AC211652.4_FG002, GRMZM2G104443, GRMZM2G087625, GRMZM2G068701, AC194457.3_FG001, GRMZM2G403576, GRMZM2G158884, GRMZM2G018472, GRMZM2G119675, GRMZM2G384913, GRMZM2G127117, GRMZM2G363971, GRMZM2G105501, GRMZM2G064366, GRMZM2G136219, GRMZM2G038532, GRMZM2G127714, GRMZM5G841871, GRMZM2G421791, GRMZM2G434519, GRMZM2G078389, GRMZM2G150706,
GRMZM2G443889, GRMZM5G882758, GRMZM2G037420, GRMZM2G301642, GRMZM2G099827, GRMZM2G068024, WHY1, GRMZM2G168953, AC198787.3_FG009, GRMZM2G069976, GRMZM2G470694, GRMZM2G139066, GRMZM2G038827, GRMZM2G034253, GRMZM5G882418, GRMZM2G060561, GRMZM2G038375, GRMZM2G330384, GRMZM2G436084, GRMZM2G325679, GRMZM5G813532, GRMZM2G002646, GRMZM2G109201, GRMZM5G842306, GRMZM2G039878,
GRMZM2G097050, GRMZM2G122656, GRMZM2G047018, GRMZM2G093643, GRMZM2G348257, GRMZM2G025078, GRMZM2G058884, GRMZM2G006973, GRMZM2G172230, GRMZM2G092723, GRMZM2G397509, GRMZM2G175137, GRMZM2G081114, GRMZM2G413943, GRMZM5G819464, GRMZM2G120971, GRMZM2G069922, GRMZM2G178955, GRMZM2G017013, GRMZM2G356355, GRMZM2G118345, GRMZM2G346113, GRMZM2G085000, lox5, GRMZM2G133621,
AC205012.3_FG002, GRMZM2G426154, GRMZM2G151336, GRMZM5G832149, MIR159e, GRMZM2G008651, GRMZM5G801369, AC184789.4_FG002, GRMZM2G176558, GRMZM2G099191, GRMZM2G355752, GRMZM2G064594, GRMZM2G104012, GRMZM2G700503, GRMZM2G428356, AC204711.3_FG003, GRMZM2G134248, GRMZM2G329029, GRMZM2G702402, GRMZM2G041774, GRMZM2G071327, GRMZM2G361984, GRMZM2G380619, GRMZM2G024315, GRMZM2G702468,
GRMZM2G073540, GRMZM2G170035, GRMZM2G145758, GRMZM2G466394, GRMZM2G171644, GRMZM2G402368, GRMZM2G059671, GRMZM2G479834, AC213612.3_FG002, GRMZM2G004519, GRMZM2G057467, AC219035.2_FG006, AC203768.3_FG005, GRMZM2G089959, GRMZM2G025518, AC186284.3_FG007, GRMZM2G320360, GRMZM2G148133, GRMZM2G333582, GRMZM2G377079, GRMZM2G542497, GRMZM2G066020, GRMZM2G005205, GRMZM2G156307, GRMZM2G073913,
AC155434.2_FG003, GRMZM2G080825, GRMZM2G146948, GRMZM2G418160, GRMZM2G075415, GRMZM2G036534, GRMZM2G061537, GRMZM2G359589, GRMZM2G137920, GRMZM2G103169, GRMZM2G081486, GRMZM2G137380, GRMZM2G053622, GRMZM2G057935, GRMZM2G333861, GRMZM2G085872, GRMZM2G316389, GRMZM5G858609, GRMZM2G051114, GRMZM2G368126, AC212068.4_FG005, GRMZM2G128491, GRMZM2G009546, AC194970.5_FG004, GRMZM2G164454,
GRMZM2G398628, GRMZM2G066165, GRMZM2G120202, GRMZM2G020676, GRMZM2G086123, GRMZM2G119523, GRMZM2G702419, GRMZM2G120954, GRMZM2G008095, GRMZM2G129311, GRMZM2G084457, GRMZM2G348186, GRMZM2G154664, GRMZM2G018314, GRMZM2G168980, AC216251.3_FG001, GRMZM2G078373, GRMZM2G106834, GRMZM2G132868, GRMZM2G007659, GRMZM2G098999, GRMZM2G017137, GRMZM2G411766, GRMZM5G830932, AC189795.3_FG001,
GRMZM5G894518, GRMZM2G105180, GRMZM5G892495, GRMZM2G591605, AC210013.4_FG007, GRMZM5G848185, GRMZM2G109120, GRMZM2G701635, GRMZM2G171688, GRMZM2G072337, GRMZM2G080594, GRMZM2G329002, AC206968.3_FG003, GRMZM2G320920, GRMZM2G072048, GRMZM2G039919, GRMZM2G003385, GRMZM5G813892, GRMZM2G069082, GRMZM2G408216, GRMZM2G174196, GRMZM2G020357, GRMZM2G099285, GRMZM2G472248, GRMZM2G114459,
GRMZM2G051042, AC196432.3_FG007, GRMZM2G407361, GRMZM2G469969, GRMZM2G077036, GRMZM2G022904, AC210169.3_FG002, GRMZM2G395348, GRMZM2G064873, AC213350.3_FG005, GRMZM2G067329, GRMZM2G180618, GRMZM2G104258, GRMZM2G119941, GRMZM2G070542, GRMZM2G105368, GRMZM2G124876, GRMZM2G139797, GRMZM2G147884, GRMZM2G349536, GRMZM2G033138, GRMZM2G176662, GRMZM2G073199, GRMZM2G309152, GRMZM2G070348,
AC186656.4_FG004, GRMZM2G074956, GRMZM5G842219, GRMZM2G026884, GRMZM2G165778, GRMZM2G016926, GRMZM2G015355, GRMZM2G040309, GRMZM2G098517, GRMZM2G395549, GRMZM2G353276, GRMZM2G516301, GRMZM5G840111, GRMZM2G077951, GRMZM2G329073, GRMZM2G406331, GRMZM2G113174, GRMZM2G075988, GRMZM2G109271, GRMZM5G869779, GRMZM6G910222, GRMZM2G008623, GRMZM2G416733, GRMZM2G441906, GRMZM2G040947,
GRMZM2G329033, AC177920.3_FG008, GRMZM5G834477, GRMZM2G066213, GRMZM2G175019, GRMZM2G700790, AC202417.5_FG002, GRMZM2G030263, GRMZM2G107521, GRMZM2G465769, GRMZM2G115975, GRMZM5G875516, GRMZM2G381576, GRMZM2G168115, GRMZM2G402936, GRMZM2G065868, GRMZM2G386802, GRMZM2G082385, GRMZM2G352248, AC202439.3_FG001, GRMZM2G471142, GRMZM5G851914, GRMZM2G023119, GRMZM2G029186, GRMZM2G012306,
GRMZM2G088235, GRMZM2G164674, GRMZM2G141760, GRMZM2G100118, MIR164a, GRMZM2G012156, AC198229.4_FG002, GRMZM2G018223, GRMZM2G127416, GRMZM2G124495, GRMZM2G007675, GRMZM2G000825, GRMZM2G151015, AC233979.1_FG008, GRMZM2G127478, GRMZM2G072292, GRMZM2G700585, GRMZM2G042080, GRMZM2G048740, GRMZM2G125501, GRMZM2G315431, GRMZM5G891834, GRMZM2G050875, GRMZM2G118770, GRMZM2G301699,
GRMZM2G126517, GRMZM2G035574, GRMZM2G364597, GRMZM2G332107, GRMZM2G070744, GRMZM2G358050, GRMZM2G155323, AC234185.1_FG004, AC182627.2_FG003, AC191362.3_FG002, GRMZM2G400559, GRMZM2G338056, GRMZM5G846624, GRMZM2G082714, AC234575.1_FG008, GRMZM2G038492, GRMZM2G054309, GRMZM2G069274, GRMZM2G361398, GRMZM2G024686, GRMZM2G553314, GRMZM2G073054, GRMZM2G094497, GRMZM2G320521, GRMZM2G018578,
GRMZM2G397661, GRMZM5G838285, GRMZM2G480621, GRMZM2G567897, GRMZM2G310031, GRMZM2G138800, GRMZM2G075459, GRMZM2G044800, AC233850.1_FG005, GRMZM2G416652, GRMZM2G098203, GRMZM2G135195, GRMZM2G105250, GRMZM2G143352, GRMZM2G473485, GRMZM2G043776, GRMZM2G027546, GRMZM2G163247, GRMZM2G163807, GRMZM2G113252, GRMZM2G115481, GRMZM5G872264, GRMZM2G153438, GRMZM5G896138, GRMZM2G062129,
GRMZM2G107679, GRMZM5G883138, GRMZM2G028104, GRMZM2G090824, GRMZM2G179005, GRMZM2G035999, GRMZM2G032339, GRMZM2G013457, GRMZM2G700926, GRMZM2G331522, GRMZM2G405581, GRMZM2G149824, GRMZM2G377855, AC233953.1_FG004, GRMZM2G004917, GRMZM2G161521, GRMZM5G860399, GRMZM2G422651, GRMZM2G051790, GRMZM2G023190, GRMZM2G536120, GRMZM2G313867, GRMZM2G129815, GRMZM2G360519, GRMZM2G179454,
GRMZM2G110287, GRMZM5G896834, GRMZM2G110330, GRMZM2G026952, GRMZM2G305311, GRMZM2G316148, GRMZM2G350818, GRMZM2G049613, GRMZM2G078638, GRMZM2G418776, GRMZM2G095807, GRMZM2G120661, GRMZM2G301387, GRMZM2G352379, GRMZM2G118362, GRMZM2G407825, GRMZM2G126795, GRMZM2G174204, GRMZM2G420743, GRMZM2G085849, GRMZM2G053588, GRMZM2G359508, GRMZM2G355499, GRMZM5G841914, GRMZM2G082508,
MIR397b, GRMZM5G892675, GRMZM2G438524, AC203173.3_FG001, GRMZM5G829778, GRMZM2G396835, GRMZM2G147942, MIR482, GRMZM2G347841, GRMZM2G032282, GRMZM2G147158, AC205735.3_FG006, GRMZM2G082034, GRMZM2G701372, GRMZM5G809663, GRMZM2G020305, GRMZM2G043602, GRMZM2G434792, GRMZM2G045090, GRMZM5G871727, GRMZM2G031917, GRMZM2G359260, GRMZM2G082874, GRMZM2G525770, GRMZM2G016287,
GRMZM2G158531

Family: ERF
